Organism: Brassica rapa FPsc
Source: Brapa_fpscCyc enzyme list, placed on PMN pathways by enzyme name (computationally predicted pathway/genome database)

Steps:
1. pyruvate + hydrogen carbonate + ATP => H+ + oxaloacetate + ADP + phosphate (EC 6.4.1.1)
   enzyme: pyruvate carboxylase, encoded by Brara.I03855
2. (S)-malate + NAD+ <=> oxaloacetate + NADH + H+ (EC 1.1.1.37)
   enzyme: malate dehydrogenase, encoded by Brara.I00951, Brara.D01361, Brara.F00129, Brara.C02902, Brara.F01962, Brara.F02765, Brara.F01748, Brara.G00095, Brara.H03050, Brara.B00322, Brara.H00143, Brara.E01474, Brara.G02201, Brara.B01152, Brara.B00420, Brara.C00470, Brara.J02369, Brara.J01219, Brara.C01143, Brara.J00254, Brara.J01098, Brara.I00034, Brara.I01782
3. oxaloacetate + GTP <=> CO2 + phosphoenolpyruvate + GDP (EC 4.1.1.32)
   enzyme: phosphoenolpyruvate carboxykinase (GTP), encoded by Brara.F02437, Brara.B00726, Brara.A00111, Brara.B03966, Brara.K01242
4. phosphoenolpyruvate + H2O <=> 2-phospho-D-glycerate (EC 4.2.1.11)
   enzyme: enolase, encoded by Brara.D02228, Brara.C01835, Brara.G03213, Brara.E01345, Brara.E00832, Brara.E01206, Brara.I03593
5. 2-phospho-D-glycerate <=> 3-phospho-D-glycerate (EC 5.4.2.11)
   enzyme: phosphoglycerate mutase, encoded by Brara.F00566, Brara.G01048, Brara.G03552, Brara.B03251, Brara.B02300
6. 3-phospho-D-glycerate + ATP <=> 3-phospho-D-glyceroyl phosphate + ADP (EC 2.7.2.3)
   enzyme: phosphoglycerate kinase, encoded by Brara.C03433, Brara.G02075, Brara.G03672, Brara.B02376, Brara.B02375, Brara.E02825, Brara.A03317
7. H+ + 3-phospho-D-glyceroyl phosphate + NADH <=> D-glyceraldehyde 3-phosphate + phosphate + NAD+ (EC 1.2.1.12)
   enzyme: glyceraldehyde-3-phosphate dehydrogenase, encoded by Brara.F01129, Brara.F00897, Brara.K00208, Brara.K01550, Brara.G02076, Brara.H02604, Brara.H00539, Brara.C03042, Brara.B02372, Brara.E03464, Brara.A03779, Brara.I05055
8. D-glyceraldehyde 3-phosphate <=> glycerone phosphate (EC 5.3.1.1)
   enzyme: triose-phosphate isomerase, encoded by Brara.D00398, Brara.D01251, Brara.D00397, Brara.G01664, Brara.I04662
9. glycerone phosphate + D-glyceraldehyde 3-phosphate <=> β-D-fructofuranose 1,6-bisphosphate (EC 4.1.2.13)
   enzyme: fructose-bisphosphate aldolase, encoded by Brara.I03592, Brara.D02224, Brara.F03889, Brara.G01564, Brara.H01833, Brara.A01641, Brara.B03018, Brara.A00021, Brara.J02806, Brara.D00562, Brara.D01260, Brara.I04650, Brara.D02225
   follows step 7
10. β-D-fructofuranose 1,6-bisphosphate + H2O => β-D-fructofuranose 6-phosphate + phosphate (EC 3.1.3.11; location: periplasm (sensu Gram-negative Bacteria), cytosol)
   enzyme: fructose-1,6-bisphosphatase, encoded by Brara.D00739, Brara.D00490, Brara.F02317, Brara.H00472, Brara.G01075, Brara.E01083, Brara.I03677
11. β-D-fructofuranose 6-phosphate <=> α-D-glucose 6-phosphate (EC 5.3.1.9)
   enzyme: glucose-6-phosphate isomerase, encoded by Brara.I01748, Brara.K01490, Brara.A01467
12. D-glucopyranose 6-phosphate + H2O => D-glucopyranose + phosphate (EC 3.1.3.58, 3.1.3.9; location: periplasm (sensu Gram-negative Bacteria))
   enzyme: glucose-6-phosphate phosphatase, encoded by Brara.F01676

Genes (89): Brara.I03855, Brara.I00951, Brara.D01361, Brara.F00129, Brara.C02902, Brara.F01962, Brara.F02765, Brara.F01748, Brara.G00095, Brara.H03050, Brara.B00322, Brara.H00143, Brara.E01474, Brara.G02201, Brara.B01152, Brara.B00420, Brara.C00470, Brara.J02369, Brara.J01219, Brara.C01143, Brara.J00254, Brara.J01098, Brara.I00034, Brara.I01782, Brara.F02437, Brara.B00726, Brara.A00111, Brara.B03966, Brara.K01242, Brara.D02228, Brara.C01835, Brara.G03213, Brara.E01345, Brara.E00832, Brara.E01206, Brara.I03593, Brara.F00566, Brara.G01048, Brara.G03552, Brara.B03251, Brara.B02300, Brara.C03433, Brara.G02075, Brara.G03672, Brara.B02376, Brara.B02375, Brara.E02825, Brara.A03317, Brara.F01129, Brara.F00897, Brara.K00208, Brara.K01550, Brara.G02076, Brara.H02604, Brara.H00539, Brara.C03042, Brara.B02372, Brara.E03464, Brara.A03779, Brara.I05055, Brara.D00398, Brara.D01251, Brara.D00397, Brara.G01664, Brara.I04662, Brara.I03592, Brara.D02224, Brara.F03889, Brara.G01564, Brara.H01833, Brara.A01641, Brara.B03018, Brara.A00021, Brara.J02806, Brara.D00562, Brara.D01260, Brara.I04650, Brara.D02225, Brara.D00739, Brara.D00490, Brara.F02317, Brara.H00472, Brara.G01075, Brara.E01083, Brara.I03677, Brara.I01748, Brara.K01490, Brara.A01467, Brara.F01676

This is the pathway gluconeogenesis III

Identifier: PWY66-399
Pathway class: Gluconeogenesis
Linked pathways: pyruvate -> L-alanine + 2-oxoglutarate <=> pyruvate + L-glutamate -> (S)-lactate + NAD+ <=> pyruvate + NADH + H+; D-glucopyranose 6-phosphate -> glycogen biosynthesis
Expected taxonomic range: Metazoa
Evidence in the reference record: experimental
References: PMID 11544610, 10448530

Summary (from the reference record of this pathway):
General Background

Blood glucose levels in mammals are maintained during fasting by utilization of liver glycogen stores. When this reserve is depleted, glucose must be generated from non-sugar carbon substrates in the process known as gluconeogenesis. Most of the reactions in the process are the exact reversal of glycolysis reactions. However, the three reactions of glycolysis catalyzed by glucokinase/hexokinase, phosphofructokinase and pyruvate kinase that occur with a free energy change are circumvented during gluconeogenesis by using different enzymes.

Gluconeogenesis in mammals is perfomed primarily in the liver and to a lesser extent in the kidney cortex and intestine. The pathway is considered to start with pyruvate. The liver utilizes mainly lactate (EC 1.1.1.27) and alanine (EC 2.6.1.2) as the pyruvate source [PMID 458501]. Glycerol can also function as a gluconeogenic precursor, entering the pathway at the level of dihydroxyacetone phosphate (EC 2.7.1.30 and EC 1.1.1.8).

Lactate is formed in skeletal muscle cells during anaerobic glycolysis [PMID 14960150]. It is converted to pyruvate by lactate dehydrogenase. The conversion of glucose to lactate and back to glucose is referred to as the Cori cycle [PMID 5355347, 10484349].

In humans, gluconeogenesis occurs during periods of fasting or rigorous exercise. As carbohydrates are limited under these circumstances, it is often associated with ketosis. Hepatic gluconeogenesis is tightly regulated by the opposing actions of insulin and glucagon [PMID 19450513].

About this Pathway

In mammals gluconeogenesis is initiated in the mitochondria with the carboxylation of pyruvate to form oxaloacetate. This reaction is catalyzed by pyruvate carboxylase and requires 1 molecule of ATP [PMID 13840551]. The enzyme is stimulated by high levels of acetyl coA produced by β oxidation of fatty acids and inhibited by high levels of ADP [PMID 9597748].

Most of the remaining steps of gluconeogenesis occur in the cytosol. Since oxaloacetate cannot leave the mitochondria, two enzymes, mitochondrial malate dehydrogenase and cytosolic malate dehydrogenase, form part of a shuttle to transport oxaloacetate from the mitochondria to the cytosol. Oxaloacetate is first reduced to malate in an NADH-dependent reaction catalyzed by mitochondrial malate dehydrogenase. Malate is transported into the cytosol and oxidized back to oxaloacetate by cytosolic malate dehydrogenase [PMID 6849808].

The cytosolic phosphoenolpyruvate decarboxylase decarboxylates and phosphorylates oxaloacetate to form phosphoenolpyruvate at the expense of 1 mole of GTP [PMID 6304730]. The next steps are akin to reverse glycolysis, with the exception of the rate limiting step of gluconeogenesis, the conversion of fructose-1,6-bisphosphate to fructose-6-phosphate, which is catalyzed by the gluconeogenic enzyme fructose-1,6-bisphosphatase [PMID 8387495].

The final step of gluconeogenesis occurs in the lumen of the endoplasmic reticulum, where glucose-6-phosphate is hydrolyzed to glucose by glucose-6-phosphatase [PMID 12093795]. Glucose transporters in the endoplasmic reticulum membrane then shuttle glucose into the cytoplasm [PMID 8211187]. Since many tissues (for example, skeletal muscle) lack glucose-6-phosphatase, in these tissues gluconeogenesis is utilized for the synthesis of glycogen rather than free glucose.
